# External stimuli response > symbiont > lipid biosynthesis

Organism: Amborella trichopoda
Source: MapMan bin assignment (PLAZA 5.0)

External stimuli response > symbiont > lipid biosynthesis > palmitoyl-ACP thioesterase (FatM) (1):
ATR0691G041

External stimuli response > symbiont > lipid biosynthesis > glycerol-3-phosphate acyl transferase (RAM2) (1):
ATR0001G051

Identifier: 26.10.3
Parent bin: External stimuli response > symbiont
Child terms with annotated genes: External stimuli response > symbiont > lipid biosynthesis > palmitoyl-ACP thioesterase (FatM) (1); External stimuli response > symbiont > lipid biosynthesis > glycerol-3-phosphate acyl transferase (RAM2) (1)
